UDP-N-acetyl-alpha-D-glucosamine biosynthesis in Olsenella uli DSM 7084

Class: Nucleotide-sugar biosynthesis. Proteins placed by automatic annotation (unreviewed entries).

Sub-pathway: UDP-N-acetyl-alpha-D-glucosamine from N-acetyl-alpha-D-glucosamine 1-phosphate
Step 1 of 1: UDP-N-acetylglucosamine diphosphorylase (EC 2.7.7.23); glucosamine-1-phosphate N-acetyltransferase (EC 2.3.1.157). Genes: glmU (Olsu_1565, E1QX11)
  N-acetyl-alpha-D-glucosamine 1-phosphate + UTP + H(+) = UDP-N-acetyl-alpha-D-glucosamine + diphosphate [RHEA:13509]
  alpha-D-glucosamine 1-phosphate + acetyl-CoA = N-acetyl-alpha-D-glucosamine 1-phosphate + CoA + H(+) [RHEA:13725]
